MapMan bin: RNA biosynthesis > transcriptional regulation > transcription factor (E2F)
Species: Medicago truncatula
Database: MapMan bin assignment (PLAZA 5.0)
Identifier: 15.5.10
Parent bin: RNA biosynthesis > transcriptional regulation

Genes assigned to this bin (4):
- Medtr1g105110
- Medtr3g113800
- Medtr4g052000
- Medtr4g106540
